# Alanine, aspartate and glutamate metabolism - Paenibacillus lutimineralis
KEGG pathway plut00250
Organism: Paenibacillus lutimineralis (Prokaryotes > Bacteria > Bacilli > Paenibacillus)
The steps and any description are KEGG's general ones. This genome's genes are matched to them by orthology.
Class: Metabolism > Amino acid metabolism

Reactions:
* L-Glutamate <=> Ammonia + 2-Oxoglutarate. L-Glutamate + NAD+ + H2O <=> 2-Oxoglutarate + Ammonia + NADH + H+ (R00243, EC 1.4.1.3). Catalysed by glutamate dehydrogenase (NAD(P)+): EI981_02190.
* L-Glutamate <=> Ammonia + 2-Oxoglutarate. L-Glutamate + NADP+ + H2O <=> 2-Oxoglutarate + Ammonia + NADPH + H+ (R00248, EC 1.4.1.13, 1.4.1.3, 1.4.1.4). Catalysed by glutamate dehydrogenase (NAD(P)+): EI981_02190; glutamate dehydrogenase (NADP+): EI981_26965; glutamate synthase (NADPH) large chain: EI981_06165; glutamate synthase (NADPH) small chain: EI981_11510.
* L-Glutamine + 2-Oxoglutarate => L-Glutamate. 2 L-Glutamate + NADP+ <=> L-Glutamine + 2-Oxoglutarate + NADPH + H+ (R00114, EC 1.4.1.13). Catalysed by glutamate synthase (NADPH) large chain: EI981_06165; glutamate synthase (NADPH) small chain: EI981_11510.
* L-Glutamate => L-Glutamine. ATP + L-Glutamate + Ammonia <=> ADP + Orthophosphate + L-Glutamine (R00253, EC 6.3.1.2). Catalysed by glutamine synthetase: glnA (EI981_11235), glnA (EI981_20875).
* L-Glutamine => Ammonia + L-Glutamate. L-Glutamine + H2O <=> L-Glutamate + Ammonia (R00256, EC 3.5.1.2, 6.3.5.5). Catalysed by carbamoyl-phosphate synthase large subunit: EI981_08745; carbamoyl-phosphate synthase small subunit: EI981_08740; phosphoribosylformylglycinamidine synthase subunit PurQ / glutaminase: purQ (EI981_04235).
* L-Glutamine => Carbamoyl phosphate. 2 ATP + L-Glutamine + HCO3- + H2O <=> 2 ADP + Orthophosphate + L-Glutamate + Carbamoyl phosphate (R00575, EC 6.3.5.5). Catalysed by carbamoyl-phosphate synthase large subunit: EI981_08745; carbamoyl-phosphate synthase small subunit: EI981_08740.
* 2-Oxoglutaramate => 2-Oxoglutarate. 2-Oxoglutaramate + H2O <=> 2-Oxoglutarate + Ammonia (R00269, EC 3.5.1.3). Catalysed by omega-amidase: EI981_10690.
* L-Glutamine => D-Glucosamine 6-phosphate. L-Glutamine + D-Fructose 6-phosphate <=> L-Glutamate + D-Glucosamine 6-phosphate (R00768, EC 2.6.1.16). Catalysed by glutamine---fructose-6-phosphate transaminase (isomerizing): EI981_02370, EI981_07440, glmS (EI981_24950).
* L-Glutamine => 5-Phosphoribosylamine. 5-Phosphoribosylamine + Diphosphate + L-Glutamate <=> L-Glutamine + 5-Phospho-alpha-D-ribose 1-diphosphate + H2O (R01072, EC 2.4.2.14). Catalysed by amidophosphoribosyltransferase: EI981_04245.
* Pyruvate => L-Alanine. L-Alanine + NAD+ + H2O <=> Pyruvate + Ammonia + NADH + H+ (R00396, EC 1.4.1.1). Catalysed by alanine dehydrogenase: ald (EI981_27195).
* L-Alanine => Pyruvate. L-Alanine + Glyoxylate <=> Pyruvate + Glycine (R00369, EC 2.6.1.44). Catalysed by alanine-glyoxylate transaminase / (R)-3-amino-2-methylpropionate-pyruvate transaminase: EI981_03285.
* 2-Oxosuccinamate => Oxaloacetate. 2-Oxosuccinamate + H2O <=> Oxaloacetate + Ammonia (R00348, EC 3.5.1.3). Catalysed by omega-amidase: EI981_10690.
* L-Aspartate => Oxaloacetate. L-Aspartate + H2O + Oxygen <=> Oxaloacetate + Ammonia + Hydrogen peroxide (R00357, EC 1.4.3.16). Catalysed by L-aspartate oxidase: nadB (EI981_00315).
* L-Asparagine => L-Aspartate. L-Asparagine + H2O <=> L-Aspartate + Ammonia (R00485, EC 3.5.1.1). Catalysed by L-asparaginase: EI981_16545.
* L-Aspartate <=> L-Asparagine. ATP + L-Aspartate + L-Glutamine + H2O <=> AMP + Diphosphate + L-Asparagine + L-Glutamate (R00578, EC 6.3.5.4). Catalysed by asparagine synthase (glutamine-hydrolysing): asnB (EI981_23355).
* L-Aspartate => N6-(1,2-Dicarboxyethyl)-AMP. GTP + IMP + L-Aspartate <=> GDP + Orthophosphate + N6-(1,2-Dicarboxyethyl)-AMP (R01135, EC 6.3.4.4). Catalysed by adenylosuccinate synthase: EI981_28705.
* N6-(1,2-Dicarboxyethyl)-AMP => Fumarate. N6-(1,2-Dicarboxyethyl)-AMP <=> Fumarate + AMP (R01083, EC 4.3.2.2). Catalysed by adenylosuccinate lyase: purB (EI981_04220).
* L-Aspartate => N-Carbamoyl-L-aspartate. Carbamoyl phosphate + L-Aspartate <=> Orthophosphate + N-Carbamoyl-L-aspartate (R01397, EC 2.1.3.2). Catalysed by aspartate carbamoyltransferase catalytic subunit: EI981_08730.
* L-Aspartate => N-(L-Arginino)succinate. ATP + L-Citrulline + L-Aspartate <=> AMP + Diphosphate + N-(L-Arginino)succinate (R01954, EC 6.3.4.5). Catalysed by argininosuccinate synthase: EI981_26135.
* N-(L-Arginino)succinate => Fumarate. N-(L-Arginino)succinate <=> Fumarate + L-Arginine (R01086, EC 4.3.2.1). Catalysed by argininosuccinate lyase: argH (EI981_26130).

Compounds on the reference map, across all species:
Ammonia; Pyruvate; L-Glutamate; 2-Oxoglutarate; Oxaloacetate; L-Alanine; Succinate; L-Aspartate; L-Glutamine; Fumarate; L-Asparagine; Citrate; Carbamoyl phosphate; Succinate semialdehyde; 4-Aminobutanoate; D-Glucosamine 6-phosphate; D-Aspartate; N-Carbamoyl-L-aspartate; 2-Oxoglutaramate; N-Acetyl-L-aspartate; 2-Oxosuccinamate; 5-Phosphoribosylamine; N-(L-Arginino)succinate; N6-(1,2-Dicarboxyethyl)-AMP; (S)-1-Pyrroline-5-carboxylate; N-Acetylaspartylglutamate; beta-Citryl-L-glutamate; N-Acetylaspartylglutamylglutamate

Related pathways:
* Glycolysis / Gluconeogenesis; Citrate cycle (TCA cycle); Arginine biosynthesis; Purine metabolism; Pyrimidine metabolism; Glycine, serine and threonine metabolism; Monobactam biosynthesis; Lysine biosynthesis; Arginine and proline metabolism; Histidine metabolism; beta-Alanine metabolism; Cyanoamino acid metabolism; D-Amino acid metabolism; Glutathione metabolism; Amino sugar and nucleotide sugar metabolism; Pyruvate metabolism; Glyoxylate and dicarboxylate metabolism; Butanoate metabolism; C5-Branched dibasic acid metabolism; Nicotinate and nicotinamide metabolism; Pantothenate and CoA biosynthesis; Porphyrin metabolism; Nitrogen metabolism
